Organism: Fulvimarina manganoxydans. Proteins placed by automatic annotation (unreviewed entries).

Sub-pathway: L-leucine from 3-methyl-2-oxobutanoate
Step 1 of 4: 2-isopropylmalate synthase (EC 2.3.3.13). Genes: leuA (SAMN06297251_104283, A0A1W2AMG7)
  3-methyl-2-oxobutanoate + acetyl-CoA + H2O = (2S)-2-isopropylmalate + CoA + H(+) [RHEA:21524]
Step 2 of 4: 3-isopropylmalate dehydratase (EC 4.2.1.33). Genes: leuD (SAMN06297251_101133, A0A1W1YBF4), leuC (SAMN06297251_10733, A0A1W2BQ77)
  (2R,3S)-3-isopropylmalate = (2S)-2-isopropylmalate [RHEA:32287]
Step 3 of 4: 3-isopropylmalate dehydrogenase (EC 1.1.1.85). Genes: leuB (SAMN06297251_11852, A0A1W2DX00)
  (2R,3S)-3-isopropylmalate + NAD(+) = 4-methyl-2-oxopentanoate + CO2 + NADH [RHEA:32271]
Step 4 of 4: branched-chain-amino-acid transaminase (EC 2.6.1.42). Genes: ilvE (SAMN06297251_11859, A0A1W2DXD6)
  L-isoleucine + 2-oxoglutarate = (S)-3-methyl-2-oxopentanoate + L-glutamate [RHEA:24801]
  L-valine + 2-oxoglutarate = 3-methyl-2-oxobutanoate + L-glutamate [RHEA:24813]
  L-leucine + 2-oxoglutarate = 4-methyl-2-oxopentanoate + L-glutamate [RHEA:18321]

Pathway: L-leucine biosynthesis (amino-acid biosynthesis) in Fulvimarina manganoxydans.
